Beta oxidation of unsaturated fatty acids (n-9) (peroxisomal) in Camelus dromedarius
Subsystem of 9838 (GEMsforTrophicLevels), a genome-scale metabolic model of Camelus dromedarius. It holds 38 reactions and 8 genes.

1. Acyl Coenzyme A Oxidase, EC 1.3.3.6
   hexacosenoyl-CoA + O2 → H2O2 + trans,cis-2,17-hexacosadienoyl-CoA  (peroxisome)
   Genes: ACOX3 or ACOX1

2. Enoyl Coenzyme A Hydratase, EC 4.2.1.17
   H2O + trans,cis-2,17-hexacosadienoyl-CoA → 3(S)-hydroxy-hexacosenoyl-CoA  (peroxisome)
   Genes: EHHADH and HADHA and ECI2

3. 3-Hydroxyacyl Coenzyme A Dehydrogenase, EC 1.1.1.35, 1.1.1.211
   3(S)-hydroxy-hexacosenoyl-CoA + NAD+ → 3-oxo-hexacosenoyl-CoA + H+ + NADH  (peroxisome)
   Genes: EHHADH and HSD17B4 and ACAA1

4. Acetyl Coenzyme A C-Acyltransferase, EC 2.3.1.16
   3-oxo-hexacosenoyl-CoA + CoA → (15Z)-tetracosenoyl-CoA + acetyl-CoA  (peroxisome)
   Genes: MYO5B and ACAA1

5. Acyl Coenzyme A Oxidase, EC 1.3.3.6
   (15Z)-tetracosenoyl-CoA + O2 → H2O2 + trans,cis-2,15-tetracosadienoyl-CoA  (peroxisome)
   Genes: ACOX3 or ACOX1

6. Enoyl Coenzyme A Hydratase, EC 4.2.1.17
   H2O + trans,cis-2,15-tetracosadienoyl-CoA → 3(S)-hydroxy-cis-15-tetracosaenoyl-CoA  (peroxisome)
   Genes: EHHADH and HADHA and ECI2

7. 3-Hydroxyacyl Coenzyme A Dehydrogenase, EC 1.1.1.35, 1.1.1.211
   3(S)-hydroxy-cis-15-tetracosaenoyl-CoA + NAD+ → 3-oxo-cis-15-tetracosaenoyl-CoA + H+ + NADH  (peroxisome)
   Genes: EHHADH and HSD17B4 and ACAA1

8. Acetyl Coenzyme A C-Acyltransferase, EC 2.3.1.16
   3-oxo-cis-15-tetracosaenoyl-CoA + CoA → (13Z)-docosenoyl-CoA + acetyl-CoA  (peroxisome)
   Genes: MYO5B and ACAA1

9. Acyl Coenzyme A Oxidase, EC 1.3.3.6
   (13Z)-docosenoyl-CoA + O2 → H2O2 + trans,cis-2,13-docosadienoyl-CoA  (peroxisome)
   Genes: ACOX3 or ACOX1

10. Enoyl Coenzyme A Hydratase, EC 4.2.1.17
   H2O + trans,cis-2,13-docosadienoyl-CoA → 3(S)-hydroxy-13-cis-docosenoyl-CoA  (peroxisome)
   Genes: EHHADH and HADHA and ECI2

11. 3-Hydroxyacyl Coenzyme A Dehydrogenase, EC 1.1.1.35, 1.1.1.211
   3(S)-hydroxy-13-cis-docosenoyl-CoA + NAD+ → 3-oxo-13cis-docosenoyl-CoA + H+ + NADH  (peroxisome)
   Genes: EHHADH and HSD17B4 and ACAA1

12. Acetyl Coenzyme A C-Acyltransferase, EC 2.3.1.16
   3-oxo-13cis-docosenoyl-CoA + CoA → (11Z)-eicosenoyl-CoA + acetyl-CoA  (peroxisome)
   Genes: MYO5B and ACAA1

13. Acyl Coenzyme A Oxidase, EC 1.3.3.6
   (11Z)-eicosenoyl-CoA + O2 → H2O2 + trans,cis-2,11-eicosadienoyl-CoA  (peroxisome)
   Genes: ACOX3 or ACOX1

14. Enoyl Coenzyme A Hydratase, EC 4.2.1.17
   H2O + trans,cis-2,11-eicosadienoyl-CoA → 3(S)-hydroxy-11-cis-eicosenoyl-CoA  (peroxisome)
   Genes: EHHADH and HADHA and ECI2

15. 3-Hydroxyacyl Coenzyme A Dehydrogenase, EC 1.1.1.35, 1.1.1.211
   3(S)-hydroxy-11-cis-eicosenoyl-CoA + NAD+ → 3-oxo-11-cis-eicosenoyl-CoA + H+ + NADH  (peroxisome)
   Genes: EHHADH and HSD17B4 and ACAA1

16. Acetyl Coenzyme A C-Acyltransferase, EC 2.3.1.16
   3-oxo-11-cis-eicosenoyl-CoA + CoA → acetyl-CoA + oleoyl-CoA  (peroxisome)
   Genes: MYO5B and ACAA1

17. Acyl Coenzyme A Oxidase, EC 1.3.3.6
   O2 + oleoyl-CoA → H2O2 + trans,cis-octadeca-2,9-dienoyl-CoA  (peroxisome)
   Genes: ACOX3 or ACOX1

18. Enoyl Coenzyme A Hydratase, EC 4.2.1.17
   H2O + trans,cis-octadeca-2,9-dienoyl-CoA → (S)-3-hydroxyoleyleoyl-CoA  (peroxisome)
   Genes: EHHADH and HADHA and ECI2

19. 3-Hydroxyacyl Coenzyme A Dehydrogenase, EC 1.1.1.35, 1.1.1.211
   (S)-3-hydroxyoleyleoyl-CoA + NAD+ → 3-oxooleoyl-CoA + H+ + NADH  (peroxisome)
   Genes: EHHADH and HSD17B4 and ACAA1

20. Acetyl Coenzyme A C-Acyltransferase, EC 2.3.1.16
   3-oxooleoyl-CoA + CoA → 7-hexadecenoyl-CoA + acetyl-CoA  (peroxisome)
   Genes: MYO5B and ACAA1

21. Acyl Coenzyme A Oxidase, EC 1.3.3.6
   7-hexadecenoyl-CoA + O2 → H2O2 + trans,cis-hexadeca-2,7-dienoyl-CoA  (peroxisome)
   Genes: ACOX3 or ACOX1
   Evidence: PMID 1047780, 8973539, 11135616

22. Enoyl Coenzyme A Hydratase, EC 4.2.1.17
   H2O + trans,cis-hexadeca-2,7-dienoyl-CoA → (S)-3-hydroxy-7-hexadecenoyl-CoA  (peroxisome)
   Genes: EHHADH and HADHA and ECI2
   Evidence: PMID 9920399, 10407780, 9568246, 7923814

23. 3-Hydroxyacyl Coenzyme A Dehydrogenase, EC 1.1.1.35, 1.1.1.211
   (S)-3-hydroxy-7-hexadecenoyl-CoA + NAD+ → 3-oxo-7-hexadecenoyl-CoA + H+ + NADH  (peroxisome)
   Genes: EHHADH and HSD17B4 and ACAA1
   Evidence: PMID 7923814, 8319713, 11427448, 9920399

24. Acetyl Coenzyme A C-Acyltransferase, EC 2.3.1.16
   3-oxo-7-hexadecenoyl-CoA + CoA → 5-tetradecenoyl-CoA + acetyl-CoA  (peroxisome)
   Genes: MYO5B and ACAA1
   Evidence: PMID 7923814, 9920399, 9568246

25. Acyl Coenzyme A Oxidase, EC 1.3.3.6
   5-tetradecenoyl-CoA + O2 → H2O2 + trans,cis-myristo-2,5-dienoyl-CoA  (peroxisome)
   Genes: ACOX3 or ACOX1
   Evidence: PMID 1047780, 8973539, 11135616

26. Enoyl Coenzyme A Hydratase, EC 4.2.1.17
   H2O + trans,cis-myristo-2,5-dienoyl-CoA → cis-(3S)-hydroxytetradec-5-enoyl-CoA  (peroxisome)
   Genes: EHHADH and HADHA and ECI2
   Evidence: PMID 9568246, 7923814, 9920399, 10407780

27. 3-Hydroxyacyl Coenzyme A Dehydrogenase, EC 1.1.1.35, 1.1.1.211
   cis-(3S)-hydroxytetradec-5-enoyl-CoA + NAD+ → 3-oxomyrist-5-enoyl-CoA + H+ + NADH  (peroxisome)
   Genes: EHHADH and HSD17B4 and ACAA1
   Evidence: PMID 8319713, 11427448, 9920399, 7923814

28. Acetyl Coenzyme A C-Acyltransferase, EC 2.3.1.16
   3-oxomyrist-5-enoyl-CoA + CoA → (3Z)-dodecenoyl-CoA + acetyl-CoA  (peroxisome)
   Genes: MYO5B and ACAA1
   Evidence: PMID 9920399, 9568246, 7923814

29. HMR_3355, EC 5.3.3.8
   (2E)-dodecenoyl-CoA ⇌ (3Z)-dodecenoyl-CoA  (peroxisome)
   Genes: EHHADH and HADHA and ECI2
   Evidence: PMID 8486162

30. HMR_3364, EC 1.3.3.6
   O2 + palmitoleoyl-CoA → H2O2 + trans,cis-hexadeca-2,9-dienoyl-CoA  (peroxisome)
   Genes: ACOX3 or ACOX1
   Evidence: PMID 1047780, 8973539, 11135616

31. HMR_3365, EC 4.2.1.17
   H2O + trans,cis-hexadeca-2,9-dienoyl-CoA → (S)-3-hydroxypalmitoleoyl-CoA  (peroxisome)
   Genes: EHHADH and HADHA and ECI2
   Evidence: PMID 9920399, 10407780, 9568246, 7923814

32. HMR_3367, EC 1.1.1.35, 1.1.1.211
   (S)-3-hydroxypalmitoleoyl-CoA + NAD+ → 3-oxopalmitoleoyl-CoA + H+ + NADH  (peroxisome)
   Genes: EHHADH and HSD17B4 and ACAA1
   Evidence: PMID 7923814, 8319713, 11427448, 9920399

33. HMR_3368, EC 2.3.1.16
   3-oxopalmitoleoyl-CoA + CoA → (7Z)-tetradecenoyl-CoA + acetyl-CoA  (peroxisome)
   Genes: MYO5B and ACAA1
   Evidence: PMID 7923814, 9920399, 9568246

34. HMR_3369, EC 1.3.3.6
   (7Z)-tetradecenoyl-CoA + O2 → H2O2 + trans,cis-myristo-2,7-dienoyl-CoA  (peroxisome)
   Genes: ACOX3 or ACOX1
   Evidence: PMID 1047780, 8973539, 11135616

35. HMR_3370, EC 4.2.1.17
   H2O + trans,cis-myristo-2,7-dienoyl-CoA → cis-(3S)-hydroxytetradec-7-enoyl-CoA  (peroxisome)
   Genes: EHHADH and HADHA and ECI2
   Evidence: PMID 9568246, 7923814, 9920399, 10407780

36. HMR_3372, EC 1.1.1.35, 1.1.1.211
   cis-(3S)-hydroxytetradec-7-enoyl-CoA + NAD+ → 3-oxomyrist-7-enoyl-CoA + H+ + NADH  (peroxisome)
   Genes: EHHADH and HSD17B4 and ACAA1
   Evidence: PMID 8319713, 11427448, 9920399, 7923814

37. HMR_3373, EC 2.3.1.16
   3-oxomyrist-7-enoyl-CoA + CoA → (5Z)-dodecenoyl-CoA + acetyl-CoA  (peroxisome)
   Genes: MYO5B and ACAA1
   Evidence: PMID 9920399, 9568246, 7923814

38. HMR_3375, EC 5.3.3.8
   (2E)-dodecenoyl-CoA ⇌ (5Z)-dodecenoyl-CoA  (peroxisome)
   Genes: EHHADH and HADHA and ECI2

Genes: ACOX3, ACOX1, EHHADH, HADHA, ECI2, HSD17B4, ACAA1, MYO5B